One subsystem of EMBL GEMs Weissella bombi R 53094, a genome-scale metabolic model of Weissella bombi R 53094: 3 reactions and 4 genes.
The model file names no subsystems; reactions are grouped by the subsystem or pathway that their identifiers have in BiGG, VMH, KEGG or MetaCyc, so a group may be only a fragment of its pathway.

1. Malic enzyme (NAD), EC 1.1.1.39
   L-Malate + Nicotinamide adenine dinucleotide -> CO2 + Nicotinamide adenine dinucleotide - reduced + Pyruvate  (cytosol)
   Genes: WP_092461258.1 or WP_092463747.1

2. Inorganic diphosphatase, EC 3.6.1.1
   H2O + Diphosphate -> H+ + 2 Phosphate  (cytosol)
   Genes: WP_092461091.1 or WP_092463487.1

3. Inorganic triphosphatase, EC 3.6.1.25
   H2O + Inorganic triphosphate -> H+ + Phosphate + Diphosphate  (cytosol)
   Genes: WP_092463487.1

Genes: WP_092461258.1, WP_092463747.1, WP_092461091.1, WP_092463487.1

Subsystem: Anaplerotic Reactions